# ITGA7
Organism: Callithrix jacchus

Ligands in cell-cell communication lists:
1. COMP: listed by ConnectomeDB2025; inferred from the human pair; PMID 20019333
2. ENSCJAG00000074394: listed by ConnectomeDB2025; inferred from the human pair; PMID 16413178
3. LAMA1: listed by ConnectomeDB2025; inferred from the human pair; PMID 11278916, 16413178
4. LAMA2: listed by ConnectomeDB2025; inferred from the human pair; PMID 11278916, 16413178
5. LAMB1: listed by ConnectomeDB2025; inferred from the human pair; PMID 11278916, 16413178, 1839357
6. LAMB2: listed by ConnectomeDB2025; inferred from the human pair; PMID 16413178
7. LAMC1: listed by ConnectomeDB2025; inferred from the human pair; PMID 11278916, 16413178
8. TIMP3: listed by ConnectomeDB2025; inferred from the human pair; PMID 23830872
9. TNC: listed by ConnectomeDB2025; inferred from the human pair; PMID 14715956